Organism: Pseudomonas cavernae. Proteins placed by automatic annotation (unreviewed entries).

Sub-pathway: N-formimidoyl-L-glutamate from L-histidine
Step 1 of 3: histidine ammonia-lyase (EC 4.3.1.3). Genes: hutH (D3880_12020, A0A385Z531)
  L-histidine = trans-urocanate + NH4(+) [RHEA:21232]
Step 2 of 3: urocanate hydratase (EC 4.2.1.49). Genes: hutU (D3880_12025, A0A385Z2Q3)
  4-imidazolone-5-propanoate = trans-urocanate + H2O [RHEA:13101]
Step 3 of 3: imidazolonepropionase (EC 3.5.2.7). Genes: hutI (D3880_12010, A0A385Z2Z6)
  4-imidazolone-5-propanoate + H2O = N-formimidoyl-L-glutamate [RHEA:23660]

Pathway: L-histidine degradation into L-glutamate (amino-acid degradation) in Pseudomonas cavernae.
